DTTP biosynthesis in Achromobacter insolitus

Class: Pyrimidine metabolism. Proteins placed by automatic annotation (unreviewed entries).

Member: thymidylate synthase (EC 2.1.1.45). Genes: thyA (LMG6000_01191, A0A6S7EY15)
  dUMP + (6R)-5,10-methylene-5,6,7,8-tetrahydrofolate = 7,8-dihydrofolate + dTMP [RHEA:12104]
